Anaplerotic Reactions in Novosphingobium pentaromativorans US6 1
Subsystem of EMBL GEMs Novosphingobium pentaromativorans US6 1, a genome-scale metabolic model of Novosphingobium pentaromativorans US6 1. It holds 7 reactions and 9 genes.
The model file names no subsystems; reactions are grouped by the subsystem or pathway that their identifiers have in BiGG, VMH, KEGG or MetaCyc, so a group may be only a fragment of its pathway.

reaction | equation | compartment | EC | gene rule | PMID
Isocitrate lyase | Isocitrate → Glyoxylate + Succinate | cytosol | 4.1.3.1 | WP_007011736.1 | -
Malate synthase | Acetyl-CoA + Glyoxylate + H2O → Coenzyme A + H+ + L-Malate | cytosol | 2.3.3.9 | WP_007011318.1 | -
Malic enzyme (NADP) | L-Malate + Nicotinamide adenine dinucleotide phosphate → CO2 + Nicotinamide adenine dinucleotide phosphate - reduced + Pyruvate | cytosol | 1.1.1.40 | WP_007012719.1 or WP_007014585.1 | -
Inorganic diphosphatase | H2O + Diphosphate → H+ + 2 Phosphate | cytosol | 3.6.1.1 | WP_007011705.1 or WP_007012444.1 or WP_038576086.1 | -
Inorganic triphosphatase | H2O + Inorganic triphosphate → H+ + Phosphate + Diphosphate | cytosol | 3.6.1.25 | WP_007011705.1 or WP_038576086.1 | -
Phosphoenolpyruvate carboxylase | CO2 + H2O + Phosphoenolpyruvate → H+ + Oxaloacetate + Phosphate | cytosol | 4.1.1.31 | WP_007012118.1 | -
Phosphoenolpyruvate carboxykinase | ATP + Oxaloacetate → ADP + CO2 + Phosphoenolpyruvate | cytosol | 4.1.1.49 | WP_007015004.1 | -